# Photosynthesis > photophosphorylation > photosystem II > assembly > stabilizing factor (Psb33)

Organism: Lotus japonicus
Source: MapMan bin assignment (MapMan store resource 543)

Genes assigned to this bin (1):
- lotjagi2g1v0444900

Identifier: 1.1.1.3.12
Parent bin: Photosynthesis > photophosphorylation > photosystem II > assembly
